Organism: Renibacterium salmoninarum ATCC 33209. Proteins placed by automatic annotation (unreviewed entries).

Sub-pathway: L-kynurenine from L-tryptophan
Step 1 of 2: tryptophan 2,3-dioxygenase (EC 1.13.11.11). Genes: kynA (RSal33209_2215, A9WT09)
  L-tryptophan + O2 = N-formyl-L-kynurenine [RHEA:24536]

Pathway: L-tryptophan degradation via kynurenine pathway (amino-acid degradation) in Renibacterium salmoninarum ATCC 33209.
